Protein modification > phosphorylation > TKL protein kinase superfamily > URK kinase families > protein kinase (URK-2)
Secale cereale, MapMan bin assignment (PLAZA 5.0)

Identifier: 18.4.1.29.2
Parent bin: Protein modification > phosphorylation > TKL protein kinase superfamily > URK kinase families

Genes assigned to this bin (1):
- GWHGASIY009214
